Pathway: Cobalamin transport and metabolism - Streptomyces incarnatus
KEGG pathway sinn04980
Organism: Streptomyces incarnatus (Prokaryotes > Bacteria > Actinomycetota > Streptomyces)
Projected from a reference pathway through KEGG orthologs, so not all of it need apply to this organism.
Class: Organismal Systems > Digestive system

Interactions and regulation (reference wiring, genes placed by orthology):
  ABB07_12250 [MMAB] activates Cob(II)alamin by binding.
  Cobamide coenzyme activates ABB07_08650 [MUT]/ABB07_08655 [MUT].
  Cobamide coenzyme binds ABB07_08660 [MMAA]/ABB07_12145 [MMAA].
  ABB07_08660 [MMAA]/ABB07_12145 [MMAA] binds ABB07_08650 [MUT]/ABB07_08655 [MUT].

Genes:
  ABB07_12250: Cob(I)yrinic acid a,c-diamide adenosyltransferase [K00798; EC 2.5.1.17]
  ABB07_08660: protein kinase [K07588; EC 3.6.5.-]
  ABB07_12145: transporter [K07588; EC 3.6.5.-]
  ABB07_08650: methylmalonyl-CoA mutase [K01847; EC 5.4.99.2]
  ABB07_08655: methylmalonyl-CoA mutase [K01847; EC 5.4.99.2]
  ABB07_30370: methionine synthase [K00548; EC 2.1.1.13]
